Organism: Gordonibacter urolithinfaciens. Proteins placed by automatic annotation (unreviewed entries).

Sub-pathway: 5-phospho-alpha-D-ribose 1-diphosphate from D-ribose 5-phosphate (route I)
Step 1 of 1: ribose-phosphate diphosphokinase (EC 2.7.6.1). Genes: prs (GO738_01815, A0A1Y4FYG8)
  D-ribose 5-phosphate + ATP = 5-phospho-alpha-D-ribose 1-diphosphate + AMP + H(+) [RHEA:15609]

Pathway: 5-phospho-alpha-D-ribose 1-diphosphate biosynthesis (metabolic intermediate biosynthesis) in Gordonibacter urolithinfaciens.
